Organism: Solanum lycopersicum
Source: MapMan bin assignment (MapMan store resource 539)

Genes assigned to this bin (1):
- LOC101253090 (uncharacterized LOC101253090)

MapMan bin: RNA processing > RNA modification > RNA 5'-end processing > RNA-dependent RNase P complex > component RPP30/POP2
Identifier: 16.2.1.2.2
Parent bin: RNA processing > RNA modification > RNA 5'-end processing > RNA-dependent RNase P complex
